Pyrimidine metabolism - Paraburkholderia caribensis
KEGG pathway bcai00240
Organism: Paraburkholderia caribensis (Prokaryotes > Bacteria > Betaproteobacteria > Paraburkholderia)
Genes are placed on KEGG's reference pathway by orthology. The organism may not use every step.
Class: Metabolism > Nucleotide metabolism

Pyrimidine degradation, uracil => beta-alanine, thymine => 3-aminoisobutanoate (module M00046, complete in this genome)
1) Uracil <=> 5,6-Dihydrouracil. 5,6-Dihydrouracil + NAD+ <=> Uracil + NADH + H+ (R00977, EC 1.3.1.1). Catalysed by dihydropyrimidine dehydrogenase (NAD+) subunit PreT: K788_0006471; dihydropyrimidine dehydrogenase (NAD+) subunit PreA: K788_0006472.
2) 5,6-Dihydrouracil <=> 3-Ureidopropionate. 5,6-Dihydrouracil + H2O <=> 3-Ureidopropionate (R02269, EC 3.5.2.2). Catalysed by dihydropyrimidinase: K788_0006474.
3) 3-Ureidopropionate => beta-Alanine. 3-Ureidopropionate + H2O <=> beta-Alanine + CO2 + Ammonia (R00905, EC 3.5.1.6). Catalysed by beta-ureidopropionase / N-carbamoyl-L-amino-acid hydrolase: K788_0001420, K788_0001276, K788_0006470, K788_0006395, K788_0004188.
4) New starting compound: Thymine <=> (R)-5,6-Dihydrothymine. (R)-5,6-Dihydrothymine + NAD+ <=> Thymine + NADH + H+ (R11026, EC 1.3.1.1). Catalysed by dihydropyrimidine dehydrogenase (NAD+) subunit PreT: K788_0006471; dihydropyrimidine dehydrogenase (NAD+) subunit PreA: K788_0006472.
5) (R)-5,6-Dihydrothymine <=> (R)-3-Ureidoisobutyrate. (R)-5,6-Dihydrothymine + H2O <=> (R)-3-Ureidoisobutyrate (R03055, EC 3.5.2.2). Catalysed by dihydropyrimidinase: K788_0006474.
6) (R)-3-Ureidoisobutyrate => (R)-3-Amino-2-methylpropanoate. (R)-3-Ureidoisobutyrate + H2O <=> (R)-3-Amino-2-methylpropanoate + CO2 + Ammonia (R04666, EC 3.5.1.6). Catalysed by beta-ureidopropionase / N-carbamoyl-L-amino-acid hydrolase: K788_0001420, K788_0001276, K788_0006470, K788_0006395, K788_0004188.

Pyrimidine deoxyribonucleotide biosynthesis, UDP => dTTP (module M00938, complete in this genome)
1) UDP => dUDP. dUDP + Thioredoxin disulfide + H2O <=> Thioredoxin + UDP (R02018, EC 1.17.4.1). Catalysed by ribonucleoside-diphosphate reductase alpha chain: K788_0003121, K788_0006852; ribonucleoside-diphosphate reductase beta chain: K788_0006855.
2) dUDP <=> dUTP. ATP + dUDP <=> ADP + dUTP (R02331, EC 2.7.4.6). Catalysed by nucleoside-diphosphate kinase: K788_0007517.
3) dUTP => dUMP. dUTP + H2O <=> dUMP + Diphosphate (R02100, EC 3.6.1.23). Catalysed by dUTP diphosphatase: K788_0005889.
4) dUMP => dTMP. dUMP + 5,10-Methylenetetrahydrofolate <=> Dihydrofolate + dTMP (R02101, EC 2.1.1.45). Catalysed by thymidylate synthase: K788_0003429.
5) dTMP => dTDP. ATP + dTMP <=> ADP + dTDP (R02094, EC 2.7.4.9). Catalysed by dTMP kinase: K788_0004465.
6) dTDP <=> dTTP. ATP + dTDP <=> ADP + dTTP (R02093, EC 2.7.4.6). Catalysed by nucleoside-diphosphate kinase: K788_0007517.

Pyrimidine ribonucleotide biosynthesis, UMP => UDP/UTP,CDP/CTP (module M00052, complete in this genome)
1) UMP <=> UDP. ATP + UMP <=> ADP + UDP (R00158, EC 2.7.4.22). Catalysed by uridylate kinase: K788_0003780.
2) UDP <=> UTP. ATP + UDP <=> ADP + UTP (R00156, EC 2.7.4.6). Catalysed by nucleoside-diphosphate kinase: K788_0007517.
3) UTP => CTP. ATP + UTP + Ammonia <=> ADP + Orthophosphate + CTP (R00571, EC 6.3.4.2). Catalysed by CTP synthase: K788_0007500. Alternatively: ATP + UTP + L-Glutamine + H2O <=> ADP + Orthophosphate + CTP + L-Glutamate (R00573, EC 6.3.4.2). Catalysed by CTP synthase: K788_0007500.
4) CTP <=> CDP. ATP + CDP <=> ADP + CTP (R00570, EC 2.7.4.6). Catalysed by nucleoside-diphosphate kinase: K788_0007517.

Deoxyribonucleotide biosynthesis, ADP/GDP/CDP/UDP => dATP/dGTP/dCTP/dUTP (module M00053, complete in this genome)
1) ADP => dADP. dADP + Thioredoxin disulfide + H2O <=> Thioredoxin + ADP (R02017, EC 1.17.4.1). Catalysed by ribonucleoside-diphosphate reductase alpha chain: K788_0003121, K788_0006852; ribonucleoside-diphosphate reductase beta chain: K788_0006855.
2) dADP => dATP. ATP + dADP <=> ADP + dATP (R01137, EC 2.7.4.6). Catalysed by nucleoside-diphosphate kinase: K788_0007517.
3) New starting compound: GDP => dGDP. dGDP + Thioredoxin disulfide + H2O <=> GDP + Thioredoxin (R02019, EC 1.17.4.1). Catalysed by ribonucleoside-diphosphate reductase alpha chain: K788_0003121, K788_0006852; ribonucleoside-diphosphate reductase beta chain: K788_0006855.
4) dGDP => dGTP. ATP + dGDP <=> ADP + dGTP (R01857, EC 2.7.4.6). Catalysed by nucleoside-diphosphate kinase: K788_0007517.
5) New starting compound: CDP => dCDP. dCDP + Thioredoxin disulfide + H2O <=> Thioredoxin + CDP (R02024, EC 1.17.4.1). Catalysed by ribonucleoside-diphosphate reductase alpha chain: K788_0003121, K788_0006852; ribonucleoside-diphosphate reductase beta chain: K788_0006855.
6) dCDP <=> dCTP. ATP + dCDP <=> ADP + dCTP (R02326, EC 2.7.4.6). Catalysed by nucleoside-diphosphate kinase: K788_0007517.
7) New starting compound: UDP => dUDP. Reaction R02018 (K788_0003121, K788_0006852, K788_0006855), as in step 1 of module M00938.
8) dUDP <=> dUTP. Reaction R02331 (K788_0007517), as in step 2 of module M00938.

De novo pyrimidine biosynthesis, glutamine (+ PRPP) => UMP (module M00051, partly present)
1) L-Glutamine => Carbamoyl phosphate. 2 ATP + L-Glutamine + HCO3- + H2O <=> 2 ADP + Orthophosphate + L-Glutamate + Carbamoyl phosphate (R00575, EC 6.3.5.5). Catalysed by carbamoyl-phosphate synthase large subunit: K788_0005590; carbamoyl-phosphate synthase small subunit: K788_0005589.
2) Carbamoyl phosphate => N-Carbamoyl-L-aspartate. Carbamoyl phosphate + L-Aspartate <=> Orthophosphate + N-Carbamoyl-L-aspartate (R01397, EC 2.1.3.2). Catalysed by aspartate carbamoyltransferase catalytic subunit: K788_0007316, K788_0007816.
3) N-Carbamoyl-L-aspartate <=> (S)-Dihydroorotate. (S)-Dihydroorotate + H2O <=> N-Carbamoyl-L-aspartate (R01993, EC 3.5.2.3). Catalysed by dihydroorotase: K788_0007817, K788_0004786.
4) (S)-Dihydroorotate <=> Orotate. (S)-Dihydroorotate + Quinone <=> Orotate + Hydroquinone (R01868, EC 1.3.5.2). Catalysed by dihydroorotate dehydrogenase: K788_0002485.
5) Orotate + 5-Phospho-alpha-D-ribose 1-diphosphate <=> Orotidine 5'-phosphate. Orotidine 5'-phosphate + Diphosphate <=> Orotate + 5-Phospho-alpha-D-ribose 1-diphosphate (R01870, EC 2.4.2.10). Catalysed by orotate phosphoribosyltransferase: K788_0007217.
6) Orotidine 5'-phosphate => UMP. Orotidine 5'-phosphate <=> UMP + CO2 (R00965, EC 4.1.1.23). Catalysed by orotidine-5'-phosphate decarboxylase: K788_0006883.

Further reactions
Uracil => (Z)-3-Ureidoacrylate peracid. Uracil + Reduced FMN + Oxygen <=> (Z)-3-Ureidoacrylate peracid + FMN (R09936, EC 1.14.99.46). Catalysed by flavin reductase: K788_00003330.
(Z)-3-Ureidoacrylate peracid => (Z)-3-Peroxyaminoacrylate. (Z)-3-Ureidoacrylate peracid + H2O <=> (Z)-3-Peroxyaminoacrylate + Carbamate (R09947, EC 3.5.1.110). Catalysed by ureidoacrylate peracid hydrolase: K788_0005131, K788_0001726.
3-Oxopropanoate => 3-Hydroxypropanoate. 3-Hydroxypropanoate + NADP+ <=> 3-Oxopropanoate + NADPH + H+ (R09289, EC 1.1.1.-). Catalysed by 3-hydroxypropanoate dehydrogenase: K788_0008527; 3-hydroxy acid dehydrogenase / malonic semialdehyde reductase: K788_0004913.
Uracil => UMP. UMP + Diphosphate <=> Uracil + 5-Phospho-alpha-D-ribose 1-diphosphate (R00966, EC 2.4.2.9). Catalysed by uracil phosphoribosyltransferase: K788_0006657; pyrimidine operon attenuation protein / uracil phosphoribosyltransferase: K788_0007815.
UMP => Uridine. UMP + H2O <=> Uridine + Orthophosphate (R00963, EC 3.1.3.5). Catalysed by 5'-nucleotidase: K788_0008404; 5'/3'-nucleotidase: K788_0007957, K788_0006249.
Uracil <=> Pseudouridine 5'-phosphate. Uracil + D-Ribose 5-phosphate <=> Pseudouridine 5'-phosphate + H2O (R01055, EC 4.2.1.70). Catalysed by pseudouridylate synthase: K788_0007879.
Uridine <=> Uracil. Uridine + Orthophosphate <=> Uracil + alpha-D-Ribose 1-phosphate (R01876, EC 2.4.2.2). Catalysed by purine/pyrimidine-nucleoside phosphorylase: K788_0001632.
dUMP => dUDP. ATP + dUMP <=> ADP + dUDP (R02098, EC 2.7.4.9). Catalysed by dTMP kinase: K788_0004465.
dUMP => Deoxyuridine. dUMP + H2O <=> Deoxyuridine + Orthophosphate (R02102, EC 3.1.3.5). Catalysed by 5'-nucleotidase: K788_0008404; 5'/3'-nucleotidase: K788_0007957, K788_0006249.
dTMP => Thymidine. dTMP + H2O <=> Thymidine + Orthophosphate (R01569, EC 3.1.3.5). Catalysed by 5'-nucleotidase: K788_0008404; 5'/3'-nucleotidase: K788_0007957, K788_0006249.
Thymidine <=> Thymine + 2-Deoxy-D-ribose 1-phosphate. Thymidine + Orthophosphate <=> Thymine + 2-Deoxy-D-ribose 1-phosphate (R01570, EC 2.4.2.2). Catalysed by purine/pyrimidine-nucleoside phosphorylase: K788_0001632.
dTTP => dTMP. dTTP + H2O <=> dTMP + Diphosphate (R11323, EC 3.6.1.-). Catalysed by nucleoside triphosphate pyrophosphatase: K788_0006647.
Ureidoacrylate => Aminoacrylate + Carbamate. Ureidoacrylate + H2O <=> Aminoacrylate + Carbamate (R09980, EC 3.5.1.110). Catalysed by ureidoacrylate peracid hydrolase: K788_0005131, K788_0001726.
UTP => UMP. UTP + H2O <=> UMP + Diphosphate (R00662, EC 3.6.1.-). Catalysed by nucleoside triphosphate pyrophosphatase: K788_0006647.
CTP => CMP. CTP + H2O <=> CMP + Diphosphate (R00515, EC 3.6.1.-). Catalysed by nucleoside triphosphate pyrophosphatase: K788_0006647.
Cytosine => Uracil. Cytosine + H2O <=> Uracil + Ammonia (R00974, EC 3.5.4.1). Catalysed by cytosine/creatinine deaminase: K788_0006536.
Cytosine <=> Cytidine. Cytidine + Orthophosphate <=> Cytosine + alpha-D-Ribose 1-phosphate (R02296, EC 2.4.2.2). Catalysed by purine/pyrimidine-nucleoside phosphorylase: K788_0001632.
CMP => Cytidine. CMP + H2O <=> Cytidine + Orthophosphate (R00511, EC 3.1.3.5). Catalysed by 5'-nucleotidase: K788_0008404; 5'/3'-nucleotidase: K788_0007957, K788_0006249.
CMP <=> CDP. ATP + CMP <=> ADP + CDP (R00512, EC 2.7.4.25). Catalysed by CMP/dCMP kinase: K788_0003381.
dCMP => Deoxycytidine. dCMP + H2O <=> Deoxycytidine + Orthophosphate (R01664, EC 3.1.3.5). Catalysed by 5'-nucleotidase: K788_0008404; 5'/3'-nucleotidase: K788_0007957, K788_0006249.
dCMP <=> dCDP. ATP + dCMP <=> ADP + dCDP (R01665, EC 2.7.4.25). Catalysed by CMP/dCMP kinase: K788_0003381.
2'-Deoxy-5-hydroxymethylcytidine-5'-diphosphate => 2'-Deoxy-5-hydroxymethylcytidine-5'-triphosphate. 2'-Deoxy-5-hydroxymethylcytidine-5'-diphosphate + ATP <=> 2'-Deoxy-5-hydroxymethylcytidine-5'-triphosphate + ADP (R00139, EC 2.7.4.6). Catalysed by nucleoside-diphosphate kinase: K788_0007517.
dCTP => dUTP. dCTP + H2O <=> dUTP + Ammonia (R02325, EC 3.5.4.13). Catalysed by dCTP deaminase: K788_0008087.
5-Methylcytosine => Thymine. 5-Methylcytosine + H2O <=> Thymine + Ammonia (R01411, EC 3.5.4.1). Catalysed by cytosine/creatinine deaminase: K788_0006536.
3'-UMP => Uridine. 3'-UMP + H2O <=> Uridine + Orthophosphate (R01877, EC 3.1.3.6). Catalysed by 5'/3'-nucleotidase: K788_0007957, K788_0006249.
3'-CMP => Cytidine. 3'-CMP + H2O <=> Cytidine + Orthophosphate (R02370, EC 3.1.3.6). Catalysed by 5'/3'-nucleotidase: K788_0007957, K788_0006249.

Modules complete in this genome
Pyrimidine degradation, uracil => beta-alanine, thymine => 3-aminoisobutanoate (M00046)
Pyrimidine ribonucleotide biosynthesis, UMP => UDP/UTP,CDP/CTP (M00052)
Deoxyribonucleotide biosynthesis, ADP/GDP/CDP/UDP => dATP/dGTP/dCTP/dUTP (M00053)
Pyrimidine deoxyribonucleotide biosynthesis, UDP => dTTP (M00938)
